L-arginine biosynthesis in Alternaria arborescens

Class: Amino-acid biosynthesis. Proteins placed by automatic annotation (unreviewed entries).

Sub-pathway: L-arginine from L-ornithine and carbamoyl phosphate
Step 3 of 3: argininosuccinate lyase (EC 4.3.2.1). Genes: AA0113_g604 (A0A4V1X8B2)
  2-(N(omega)-L-arginino)succinate = fumarate + L-arginine [RHEA:24020]

Sub-pathway: N(2)-acetyl-L-ornithine from L-glutamate
Step 1 of 4: amino-acid N-acetyltransferase (EC 2.3.1.1). Genes: AA0113_g2399 (A0A4Q4SKX9)
  L-glutamate + acetyl-CoA = N-acetyl-L-glutamate + CoA + H(+) [RHEA:24292]
Step 1 of 4: amino-acid N-acetyltransferase (EC 2.3.1.1); glutamate N-acetyltransferase (EC 2.3.1.35). Genes: AA0113_g9007 (A0A4Q4RFG1)
  L-glutamate + acetyl-CoA = N-acetyl-L-glutamate + CoA + H(+) [RHEA:24292]
  N(2)-acetyl-L-ornithine + L-glutamate = N-acetyl-L-glutamate + L-ornithine [RHEA:15349]
Step 2 of 4: acetylglutamate kinase (EC 2.7.2.8). Genes: AA0113_g7381 (A0A4Q4RRT1)
  N-acetyl-L-glutamate + ATP = N-acetyl-L-glutamyl 5-phosphate + ADP [RHEA:14629]

Not placed at a step:
Other members. Genes: AA0113_g11495 (A0A4Q4Q8L9), AA0113_g426 (A0A4Q4SRW5)
